Bacillus thuringiensis serovar coreanensis ST7
==============================================

Carbohydrate-active enzymes of this genome, by CAZy family (locus or protein name [GenBank protein]).
Taxonomy ID: 180843
Lineage: cellular organisms; Bacteria; Bacillati; Bacillota; Bacilli; Caryophanales; Bacillaceae; Bacillus; Bacillus cereus group; Bacillus thuringiensis
Glycoside Hydrolases (GH) in 36 proteins; GlycosylTransferases (GT) in 42 proteins; Carbohydrate Esterases (CE) in 16 proteins; Auxiliary Activitys (AA) in 2 proteins; Carbohydrate-Binding Modules (CBM) in 18 proteins

GH1 (1): A9498_19490 [ANN33549.1]
GH2 (1): A9498_29300 [ANN35510.1]
GH2+CBM32+CBM32+CBM51+CBM32 (1): A9498_31345 [ANN35851.1]
GH4 (1): A9498_27330 [ANN34999.1]
GH5 (1): A9498_18185 [ANN35388.1]
GH8 (1): A9498_13995 (fragment) [ANN32641.1]
GH13 (5): A9498_03725 [ANN30840.1]; A9498_21025 [ANN33831.1]; A9498_17925 [ANN33271.1]; A9498_02245 [ANN30581.1]; A9498_06700 [ANN31380.1]
GH18 (1): A9498_19320 [ANN33516.1]
GH18+CBM2 (1): A9498_02315 [ANN30594.1]
GH18+CE4+GT2 (1): A9498_17650 [ANN33224.1]
GH23 (4): A9498_29135 [ANN35489.1]; A9498_12825 [ANN32462.1]; A9498_19150 [ANN35392.1]; A9498_09190 [ANN31836.1]
GH25 (5): A9498_19735 [ANN33593.1]; A9498_11945 [ANN32318.1]; A9498_19020 [ANN33466.1]; A9498_14710 [ANN32752.1]; A9498_13880 (fragment) [ANN32626.1]
GH32 (1): A9498_04690 [ANN30999.1]
GH43 (1): A9498_29345 [ANN35518.1]
GH73 (1): A9498_05325 [ANN31124.1]
GH113 (1): A9498_16785 [ANN33077.1]
GH126 (1): A9498_27390 [ANN35010.1]
GH170 (3): A9498_05005 [ANN31062.1]; A9498_04830 [ANN31027.1]; A9498_04860 [ANN31033.1]
GHnc (1): A9498_10430 [ANN32056.1]
GT1 (2): A9498_10920 [ANN32142.1]; A9498_13815 [ANN32615.1]
GT2 (10): A9498_11745 [ANN32285.1]; A9498_06950 [ANN31426.1]; A9498_06930 [ANN35317.1]; A9498_30430 (fragment) [ANN35696.1]; A9498_27475 [ANN35027.1]; A9498_08830 [ANN31775.1]; A9498_28495 [ANN35219.1]; A9498_30435 (fragment) [ANN35697.1]; A9498_28510 [ANN35222.1]; A9498_28480 [ANN35216.1]
GT2+GT2 (5): A9498_15645 [ANN32905.1]; A9498_02610 [ANN35297.1]; A9498_10300 [ANN32034.1]; A9498_15625 [ANN32903.1]; A9498_02595 [ANN30649.1]
GT4 (6): A9498_27655 [ANN35061.1]; A9498_08535 [ANN31723.1]; A9498_27700 [ANN35070.1]; A9498_27690 [ANN35068.1]; A9498_28450 [ANN35210.1]; A9498_27650 [ANN35060.1]
GT4+GT2 (1): A9498_01745 [ANN30494.1]
GT5 (1): A9498_25395 [ANN35421.1]
GT26 (2): A9498_29740 [ANN35573.1]; A9498_28445 [ANN35209.1]
GT28 (4): A9498_02625 [ANN30653.1]; A9498_20470 [ANN35394.1]; A9498_19435 [ANN33538.1]; A9498_22310 [ANN34077.1]
GT35 (1): A9498_25390 [ANN34664.1]
GT51 (3): A9498_03045 [ANN30716.1]; A9498_06325 [ANN31311.1]; A9498_28215 [ANN35165.1]
GT119 (4): A9498_20475 [ANN33730.1]; A9498_20670 [ANN33765.1]; A9498_21755 [ANN33972.1]; A9498_06925 [ANN31423.1]
GT121 (1): A9498_08825 [ANN31774.1]
CE4 (13): A9498_10390 [ANN32050.1]; A9498_16380 [ANN33017.1]; A9498_18675 [ANN35389.1]; A9498_15285 [ANN32847.1]; A9498_10455 [ANN32060.1]; A9498_12860 [ANN32468.1]; A9498_29790 [ANN35580.1]; A9498_00865 [ANN30362.1]; A9498_29445 [ANN35533.1]; A9498_19930 [ANN33628.1]; A9498_28900 [ANN35450.1]; A9498_02510 [ANN30632.1]; A9498_27305 [ANN34994.1]
CE9 (1): A9498_21240 [ANN35403.1]
CE14 (1): A9498_08530 [ANN31722.1]
AA10 (2): A9498_14735 [ANN32757.1]; A9498_31095 [ANN35809.1]
CBM13 (4): A9498_31550 [ANN35896.1]; A9498_28915 [ANN35453.1]; A9498_29535 [ANN35658.1]; A9498_29550 [ANN35547.1]
CBM32 (1): A9498_29360 [ANN35520.1]
CBM34+GH13 (1): A9498_21020 [ANN33830.1]
CBM48+GH13 (1): A9498_25410 [ANN34667.1]
CBM50 (4): A9498_23350 [ANN34278.1]; A9498_23185 [ANN34246.1]; A9498_08245 [ANN31671.1]; A9498_08280 [ANN31678.1]
CBM50+CBM50 (1): A9498_19505 [ANN33551.1]
CBM50+CBM50+GH18 (1): A9498_18625 [ANN33398.1]
CBM68+CBM48+GH13 (1): A9498_24605 [ANN34514.1]